# Coenzyme metabolism > pyridoxalphosphate biosynthesis > pyridoxal 5'-phosphate synthase complex > synthase component

Organism: Beta vulgaris
Source: MapMan bin assignment (PLAZA 5.0)

Genes assigned to this bin (3):
- EL10Ac7g16175
- EL10Ac9g22014
- EL10Ac9g22010

Identifier: 7.7.1.1
Parent bin: Coenzyme metabolism > pyridoxalphosphate biosynthesis > pyridoxal 5'-phosphate synthase complex
